TRNA-queuosine biosynthesis in Porphyromonas endodontalis ATCC 35406

Class: tRNA modification. Proteins placed by automatic annotation (unreviewed entries).

Member: preQ1 synthase (EC 1.7.1.13). Genes: queF (POREN0001_1778, C3JBP3)
  7-aminomethyl-7-carbaguanine + 2 NADP(+) = 7-cyano-7-carbaguanine + 2 NADPH + 3 H(+) [RHEA:13409]
Member: tRNA-guanosine(34) preQ1 transglycosylase (EC 2.4.2.29). Genes: tgt (POREN0001_0618, C3J8U8)
  7-aminomethyl-7-carbaguanine + guanosine(34) in tRNA = 7-aminomethyl-7-carbaguanosine(34) in tRNA + guanine [RHEA:24104]
Member: S-adenosylmethionine:tRNA ribosyltransferase-isomerase (EC 2.4.99.17). Genes: queA (POREN0001_1562, C3JA74)
  7-aminomethyl-7-carbaguanosine(34) in tRNA + S-adenosyl-L-methionine = epoxyqueuosine(34) in tRNA + adenine + L-methionine + 2 H(+) [RHEA:32155]
